# O-Antigen repeat unit biosynthesis - Psychromonas ingrahamii
KEGG pathway pin00542
Organism: Psychromonas ingrahamii (Prokaryotes > Bacteria > other Gammaproteobacteria > Psychromonas)
Genes are placed on KEGG's reference pathway by orthology. The organism may not use every step.
Class: Metabolism > Glycan biosynthesis and metabolism

[Genes]
* Ping_0795: undecaprenyl-phosphate alpha-N-acetylglucosaminyl 1-phosphatetransferase [K02851; EC 2.7.8.33, 2.7.8.35]
